Organism: Medicago truncatula
Source: MapMan bin assignment (PLAZA 5.0)

Genes assigned to this bin (3):
- Medtr1g072360
- Medtr5g097150
- Medtr3g102470

MapMan bin: Phytohormone action > gibberellin > perception and signal transduction > substrate adaptor of SCF ubiquitin ligase (SLY)
Identifier: 11.6.2.3
Parent bin: Phytohormone action > gibberellin > perception and signal transduction
